A KEGG organism pathway
Organism: Moniliophthora roreri (Eukaryotes > Fungi > Basidiomycetes > Agaricomycetes)
The steps and any description are KEGG's general ones. This genome's genes are matched to them by orthology.

Interactions and regulation (reference wiring, genes placed by orthology)
Moror_5150 [VAMP4] activates Moror_6423 [STX1B_2_3]/Moror_2450 [STX1B_2_3].
Moror_5150 [VAMP4] activates the complex of Moror_6263 [STX16] + Moror_17531 [VTI1]/Moror_7805 [VTI1].
Moror_11352 [YKT6] activates the complex of Moror_17531 [VTI1]/Moror_7805 [VTI1] + Moror_664 [STX8]/Moror_15255 [VAM7].
Moror_207 [BET1]/Moror_10378 [BET1] activates the complex of Moror_1070 [SEC22] + Moror_6347 [GOSR2] + Moror_416 [STX5].
Moror_1070 [SEC22] activates the complex of Moror_12688 [SEC20]/Moror_2371 [SEC20] + Moror_17519 [STX18].

Genes
Moror_6423: syntaxin-like protein [K08486]
Moror_2450: syntaxin-like protein [K08486]
Moror_6263: syntaxin-like t-snare protein tlg2 [K08489]
Moror_416: integral membrane protein sed5 [K08490]
Moror_17519: snare protein syntaxin 18 ufe1 [K08492]
Moror_17531: vesicle transport v-snare protein vti1 [K08493]
Moror_7805: vesicle transport v-snare protein vti1 [K08493]
Moror_15995: vesicle transport v-snare protein [K08495]
Moror_6347: transporter bos1 [K08496]
Moror_12688: hypothetical protein [K08497]
Moror_2371: Sec20-domain-containing protein [K08497]
Moror_664: syntaxin-like protein [K08501]
Moror_15255: snare domain containing protein [K08502]
Moror_207: snare complex subunit bet1 [K08504]
Moror_10378: bet1-like protein [K08504]
Moror_5150: synaptobrevin [K08513]
Moror_14244: vesicle-associated membrane protein [K08515]
Moror_11352: snare ykt6 [K08516]
Moror_1070: protein transport protein sec22 [K08517]

This pathway is SNARE interactions in vesicular transport - Moniliophthora roreri.
KEGG pathway mrr04130
Class: Genetic Information Processing > Folding, sorting and degradation
